Amino sugar and nucleotide sugar metabolism - Necator americanus (New World hookworm)
KEGG pathway nai00520
Organism: Necator americanus (New World hookworm) (Eukaryotes > Animals > other Ecdysozoa > Nematodes)
Genes are placed on KEGG's reference pathway by orthology. The organism may not use every step.
Class: Metabolism > Glycan biosynthesis and metabolism

[UDP-GlcNAc biosynthesis, eukaryotes, Fru-6P => UDP-GlcNAc (module M00892, complete in this genome)]
(1) D-Fructose 6-phosphate => D-Glucosamine 6-phosphate. L-Glutamine + D-Fructose 6-phosphate <=> L-Glutamate + D-Glucosamine 6-phosphate (R00768, EC 2.6.1.16). Catalysed by glutamine---fructose-6-phosphate transaminase (isomerizing): NECAME_17330.
(2) D-Glucosamine 6-phosphate => N-Acetyl-D-glucosamine 6-phosphate. Acetyl-CoA + D-Glucosamine 6-phosphate <=> CoA + N-Acetyl-D-glucosamine 6-phosphate (R02058, EC 2.3.1.4). Catalysed by glucosamine-phosphate N-acetyltransferase: NECAME_13474.
(3) N-Acetyl-D-glucosamine 6-phosphate <=> N-Acetyl-alpha-D-glucosamine 1-phosphate (R08193, EC 5.4.2.3). Catalysed by phosphoacetylglucosamine mutase: NECAME_05853.
(4) N-Acetyl-alpha-D-glucosamine 1-phosphate => UDP-N-acetyl-alpha-D-glucosamine. UTP + N-Acetyl-alpha-D-glucosamine 1-phosphate <=> Diphosphate + UDP-N-acetyl-alpha-D-glucosamine (R00416, EC 2.7.7.23). Catalysed by UDP-N-acetylglucosamine/UDP-N-acetylgalactosamine diphosphorylase: NECAME_11248.

[UDP-Glc biosynthesis, Glc => UDP-Glc (module M00549, complete in this genome)]
(1) alpha-D-Glucose => alpha-D-Glucose 6-phosphate. ATP + alpha-D-Glucose <=> ADP + alpha-D-Glucose 6-phosphate (R01786, EC 2.7.1.1, 2.7.1.2). Catalysed by hexokinase: NECAME_02758, NECAME_09411, NECAME_15843, NECAME_16861; glucokinase: NECAME_13387.
(2) alpha-D-Glucose 6-phosphate <=> D-Glucose 1-phosphate. D-Glucose 1-phosphate <=> alpha-D-Glucose 6-phosphate (R00959, EC 5.4.2.2). Catalysed by phosphoglucomutase: NECAME_08877; phosphoglucomutase / phosphopentomutase: NECAME_15576.
(3) D-Glucose 1-phosphate <=> UDP-glucose. UTP + D-Glucose 1-phosphate <=> Diphosphate + UDP-glucose (R00289, EC 2.7.7.9). Catalysed by UTP--glucose-1-phosphate uridylyltransferase: NECAME_09594, NECAME_14635.

[GDP-Man biosynthesis, Man => GDP-Man (module M01015, complete in this genome)]
(1) D-Mannose => D-Mannose 6-phosphate. ATP + D-Mannose <=> ADP + D-Mannose 6-phosphate (R01326, EC 2.7.1.1). Catalysed by hexokinase: NECAME_02758, NECAME_09411, NECAME_15843, NECAME_16861.
(2) D-Mannose 6-phosphate <=> D-Mannose 1-phosphate (R01818, EC 5.4.2.8). Catalysed by phosphomannomutase: NECAME_00495.
(3) D-Mannose 1-phosphate <=> GDP-mannose. GTP + D-Mannose 1-phosphate <=> Diphosphate + GDP-mannose (R00885, EC 2.7.7.13). Catalysed by mannose-1-phosphate guanylyltransferase: NECAME_01732, NECAME_04007.

[Further reactions]
* N-Acetyl-alpha-D-galactosamine 1-phosphate <=> UDP-N-acetyl-D-galactosamine. UTP + N-Acetyl-alpha-D-galactosamine 1-phosphate <=> Diphosphate + UDP-N-acetyl-D-galactosamine (R10183, EC 2.7.7.83). Catalysed by UDP-N-acetylglucosamine/UDP-N-acetylgalactosamine diphosphorylase: NECAME_11248.
* UDP-glucose => UDP-glucuronate. UDP-glucose + H2O + 2 NAD+ <=> UDP-glucuronate + 2 NADH + 2 H+ (R00286, EC 1.1.1.22). Catalysed by UDPglucose 6-dehydrogenase: NECAME_01390.
* N-Acetyl-D-glucosamine => N-Acetyl-D-glucosamine 6-phosphate. ATP + N-Acetyl-D-glucosamine <=> ADP + N-Acetyl-D-glucosamine 6-phosphate (R01201, EC 2.7.1.59). Catalysed by N-acetylglucosamine kinase: NECAME_15128.
* D-Fructose 6-phosphate <=> D-Mannose 6-phosphate. D-Mannose 6-phosphate <=> D-Fructose 6-phosphate (R00772, EC 5.3.1.8). Catalysed by mannose-6-phosphate isomerase: NECAME_00590, NECAME_12925.
* alpha-D-Galactose => alpha-D-Galactose 1-phosphate. ATP + alpha-D-Galactose <=> ADP + alpha-D-Galactose 1-phosphate (R01092, EC 2.7.1.6). Catalysed by galactokinase: NECAME_01950.
* UDP-glucose <=> UDP-alpha-D-galactose (R00291, EC 5.1.3.2). Catalysed by UDP-glucose 4-epimerase: NECAME_08604.
* L-Fucose 1-phosphate <=> GDP-L-fucose. GTP + L-Fucose 1-phosphate <=> Diphosphate + GDP-L-fucose (R01951, EC 2.7.7.30). Catalysed by fucose-1-phosphate guanylyltransferase: NECAME_11598.
* D-Glucosamine 6-phosphate => D-Fructose 6-phosphate. D-Glucosamine 6-phosphate + H2O <=> D-Fructose 6-phosphate + Ammonia (R00765, EC 3.5.99.6). Catalysed by glucosamine-6-phosphate deaminase: NECAME_14003.
* Chitin => N-Acetyl-D-glucosamine. Chitin + H2O <=> N-Acetyl-D-glucosamine + Chitin (R01206, EC 3.2.1.14). Catalysed by chitinase: NECAME_03867, NECAME_04536; basic endochitinase B: NECAME_14354.
* N-Acetyl-D-glucosamine 6-phosphate => D-Glucosamine 6-phosphate. N-Acetyl-D-glucosamine 6-phosphate + H2O <=> D-Glucosamine 6-phosphate + Acetate (R02059, EC 3.5.1.25). Catalysed by N-acetylglucosamine-6-phosphate deacetylase: NECAME_17491.
* D-Glucosamine => D-Glucosamine 6-phosphate. ATP + D-Glucosamine <=> ADP + D-Glucosamine 6-phosphate (R01961, EC 2.7.1.1). Catalysed by hexokinase: NECAME_02758, NECAME_09411, NECAME_15843, NECAME_16861.
* Chitin => Chitobiose. Chitin + H2O <=> Chitobiose + Chitin (R02334, EC 3.2.1.14). Catalysed by chitinase: NECAME_03867, NECAME_04536; basic endochitinase B: NECAME_14354.
* alpha-D-Glucose 6-phosphate <=> beta-D-Fructose 6-phosphate (R02740, EC 5.3.1.9). Catalysed by glucose-6-phosphate isomerase: NECAME_16422.
* alpha-D-Glucose 6-phosphate <=> D-Fructose 6-phosphate (R13199, EC 5.3.1.9). Catalysed by glucose-6-phosphate isomerase: NECAME_16422.
* D-Fructose => D-Fructose 6-phosphate. ATP + D-Fructose <=> ADP + D-Fructose 6-phosphate (R00760, EC 2.7.1.1). Catalysed by hexokinase: NECAME_02758, NECAME_09411, NECAME_15843, NECAME_16861.
* N-Acetyl-D-galactosamine => N-Acetyl-alpha-D-galactosamine 1-phosphate. N-Acetyl-D-galactosamine + ATP <=> N-Acetyl-alpha-D-galactosamine 1-phosphate + ADP (R08967, EC 2.7.1.157). Catalysed by N-acetylgalactosamine kinase: NECAME_00216, NECAME_11071.

[Modules complete in this genome]
* UDP-Glc biosynthesis, Glc => UDP-Glc (M00549)
* UDP-GlcNAc biosynthesis, eukaryotes, Fru-6P => UDP-GlcNAc (M00892)
* UDP-GlcNAc biosynthesis, GlcNAc => UDP-GlcNAc (M01003)
* GDP-Man biosynthesis, Man => GDP-Man (M01015)
* GDP-Man biosynthesis, Fru-6P => GDP-Man (M01000)
